Organism: Salmonirosea aquatica. Proteins placed by automatic annotation (unreviewed entries).

Sub-pathway: L-threonine from L-aspartate
Step 1 of 5: aspartate kinase (EC 2.7.2.4). Genes: GBK04_16465 (A0A7C9BBI6)
  L-aspartate + ATP = 4-phospho-L-aspartate + ADP [RHEA:23776]
Step 1 of 5: aspartate kinase (EC 2.7.2.4); homoserine dehydrogenase (EC 1.1.1.3). Genes: thrA (GBK04_17145, A0A7C9FPM6)
  L-aspartate + ATP = 4-phospho-L-aspartate + ADP [RHEA:23776]
  L-homoserine + NAD(+) = L-aspartate 4-semialdehyde + NADH + H(+) [RHEA:15757]
  L-homoserine + NADP(+) = L-aspartate 4-semialdehyde + NADPH + H(+) [RHEA:15761]
Step 2 of 5: aspartate-semialdehyde dehydrogenase (EC 1.2.1.11). Genes: asd (GBK04_10690, A0A7C9BA34)
  L-aspartate 4-semialdehyde + phosphate + NADP(+) = 4-phospho-L-aspartate + NADPH + H(+) [RHEA:24284]
Step 4 of 5: homoserine kinase (EC 2.7.1.39). Genes: thrB (GBK04_17140, A0A7C9FDW7)
  L-homoserine + ATP = O-phospho-L-homoserine + ADP + H(+) [RHEA:13985]
Step 5 of 5: threonine synthase (EC 4.2.3.1). Genes: thrC (GBK04_12620, A0A7C9F935), GBK04_23500 (A0A7C9FZV9)
  O-phospho-L-homoserine + H2O = L-threonine + phosphate [RHEA:10840]

Pathway: L-threonine biosynthesis (amino-acid biosynthesis) in Salmonirosea aquatica.
